Streptomycin biosynthesis - Pseudomonas germanica
KEGG pathway pgf00521
Organism: Pseudomonas germanica (Prokaryotes > Bacteria > other Gammaproteobacteria > Pseudomonas)
Genes are placed on KEGG's reference pathway by orthology. The organism may not use every step.
Only part of this genome's gene assignments is listed here.
Class: Metabolism > Biosynthesis of other secondary metabolites

[dTDP-L-Rha biosynthesis, Glc-1P => dTDP-L-Rha (module M00793, complete in this genome)]
1. D-Glucose 1-phosphate => dTDP-glucose. dTTP + D-Glucose 1-phosphate <=> Diphosphate + dTDP-glucose (R02328, EC 2.7.7.24). Catalysed by glucose-1-phosphate thymidylyltransferase: rfbA (J0G10_21780).
2. dTDP-glucose => dTDP-4-oxo-6-deoxy-D-glucose. dTDP-glucose <=> dTDP-4-oxo-6-deoxy-D-glucose + H2O (R06513, EC 4.2.1.46). Catalysed by dTDP-glucose 4,6-dehydratase: rfbB (J0G10_21790).
3. dTDP-4-oxo-6-deoxy-D-glucose <=> dTDP-4-dehydro-beta-L-rhamnose (R06514, EC 5.1.3.13). Catalysed by dTDP-4-dehydrorhamnose 3,5-epimerase: J0G10_08885.
4. dTDP-4-dehydro-beta-L-rhamnose => dTDP-L-rhamnose. Reaction R02777.

[Further reactions]
- D-Glucose 1-phosphate <=> D-Glucose 6-phosphate (R08639, EC 5.4.2.2). Catalysed by phosphoglucomutase: J0G10_16545; phosphomannomutase / phosphoglucomutase: J0G10_00120, J0G10_21770.
- D-Glucose => D-Glucose 6-phosphate. ATP + D-Glucose <=> ADP + D-Glucose 6-phosphate (R00299, EC 2.7.1.2). Catalysed by glucokinase: J0G10_24095.

[Modules complete in this genome]
- dTDP-L-Rha biosynthesis, Glc-1P => dTDP-L-Rha (M00793)
